Escherichia coli GZEC065
========================

Carbohydrate-active enzymes of this genome, by CAZy family (locus or protein name [GenBank protein]).
Taxonomy ID: 562
Lineage: cellular organisms; Bacteria; Pseudomonadati; Pseudomonadota; Gammaproteobacteria; Enterobacterales; Enterobacteriaceae; Escherichia
Glycoside Hydrolases (GH) in 49 proteins; GlycosylTransferases (GT) in 43 proteins; Carbohydrate Esterases (CE) in 6 proteins; Carbohydrate-Binding Modules (CBM) in 8 proteins

GH1
  GWG09_10220 [QHS05934.1]
  GWG09_09235 [QHS05757.1]
  GWG09_14800 [QHS06779.1]
  GWG09_03165 [QHS04655.1]
GH2
  GWG09_11395 (EbgA) [QHS06145.1]
  GWG09_20245 [QHS07748.1]
  GWG09_03825 (UidA) [QHS04778.1]
GH3
  GWG09_06620 (BglX) [QHS05276.1]
  GWG09_01185 (NagZ) [QHS04294.1]
GH4
  GWG09_16895 (MelA) [QHS07146.1]
  GWG09_04430 [QHS04887.1]
GH8
  GWG09_13600 (BcsZ) [QHS06563.1]
GH13
  GWG09_17530 (TreC) [QHS07265.1]
  GWG09_05520 (AmyA) [QHS05086.1]
  GWG09_13825 (MalS) [QHS06604.1]
  GWG09_02150 [QHS04466.1]
GH23
  GWG09_08605 (MltF) [QHS05650.1]
  GWG09_10565 (MltC) [QHS08334.1]
  GWG09_18325 (SltY) [QHS07403.1]
  GWG09_01530 (EmtA) [QHS04357.1]
GH23+CBM50+CBM50
  GWG09_19415 (MltD) [QHS07601.1]
GH24
  GWG09_23815 (fragment) [QHS08565.1]
  GWG09_03470 [QHS04714.1]
GH25
  GWG09_06470 [QHS05247.1]
GH31
  GWG09_15625 (YihQ) [QHS06924.1]
  GWG09_14275 (YicI) [QHS06689.1]
GH32
  GWG09_07640 [QHS05471.1]
  GWG09_11295 [QHS06129.1]
GH36
  GWG09_11305 [QHS06131.1]
GH37
  GWG09_13540 (TreF) [QHS06551.1]
  GWG09_01550 [QHS04361.1]
GH38
  GWG09_22020 (MngB) [QHS08075.1]
GH63
  GWG09_11415 [QHS06149.1]
GH65
  GWG09_02185 (YcjT) [QHS04473.1]
GH73
  GWG09_01060 (FlgJ) [QHS04269.1]
GH77
  GWG09_13015 (MalQ) [QHS06452.1]
GH102
  GWG09_09750 (MltA) [QHS05855.1]
GH103
  GWG09_09160 (MltB) [QHS05742.1]
GH104
  GWG09_00070 [QHS04085.1]
GH186
  GWG09_00900 (MdoG) [QHS08251.1]
  GWG09_02550 [QHS04543.1]
GHnc
  GWG09_09960 [QHS05892.1]
  GWG09_13820 [QHS06603.1]
  GWG09_24345 [QHS08643.1]
  GWG09_01135 (YceG) [QHS04284.1]
GT1
  GWG09_23325 (IroB) [QHS08484.1]
GT2
  GWG09_06150 [QHS05187.1]
  GWG09_06275 (WcaA) [QHS05211.1]
  GWG09_14080 (WaaH) [QHS06652.1]
  GWG09_13610 (BcsA) [QHS06565.1]
  GWG09_06140 [QHS05185.1]
  GWG09_06255 (WcaE) [QHS05207.1]
  GWG09_20325 [QHS07762.1]
  GWG09_07175 (ArnC) [QHS05380.1]
  GWG09_00785 (PgaC) [QHS04218.1]
  GWG09_00905 (MdoH) [QHS04239.1]
GT4
  GWG09_06230 (WcaI) [QHS05203.1]
  GWG09_14330 [QHS06697.1]
  GWG09_14145 [QHS06665.1]
  GWG09_06200 (WcaL) [QHS05197.1]
  GWG09_14120 [QHS06660.1]
  GWG09_14310 [QHS06693.1]
GT5
  GWG09_13090 (GlgA) [QHS06465.1]
GT8
  GWG09_14125 [QHS06661.1]
  GWG09_14135 (WaaO) [QHS06663.1]
GT9
  GWG09_14110 (RfaC) [QHS06658.1]
  GWG09_14150 (RfaQ) [QHS06666.1]
  GWG09_14105 (RfaF) [QHS06657.1]
GT19
  GWG09_19260 (LpxB) [QHS07577.1]
GT20
  GWG09_05260 (OtsA) [QHS05045.1]
GT26
  GWG09_15185 (RffM) [QHS06848.1]
GT28
  GWG09_18815 (MurG) [QHS07492.1]
GT30
  GWG09_14155 [QHS06667.1]
GT35
  GWG09_13020 (MalP) [QHS06453.1]
  GWG09_13085 [QHS06464.1]
GT51
  GWG09_08410 (PbpC) [QHS05612.1]
  GWG09_19100 (MrcB) [QHS07547.1]
  GWG09_12075 (MtgA) [QHS06275.1]
  GWG09_12905 (MrcA) [QHS06431.1]
GT56
  GWG09_15175 (RffT) [QHS06846.1]
GT83
  GWG09_07190 (ArnT) [QHS05383.1]
GT119
  GWG09_21555 (MrdB) [QHS07996.1]
  GWG09_18810 (FtsW) [QHS07491.1]
GT120
  GWG09_15180 (WzyE) [QHS06847.1]
GT121
  GWG09_14115 (RfaL) [QHS06659.1]
GT137
  GWG09_14325 [QHS06696.1]
GTnc
  GWG09_21195 (NrfB) [QHS07926.1]
  GWG09_06265 (WcaC) [QHS05209.1]
CE4+GH153
  GWG09_00790 (PgaB) [QHS04219.1]
CE8
  GWG09_22230 [QHS08107.1]
CE9
  GWG09_21750 (NagA) [QHS08026.1]
  GWG09_11705 (NagA) [QHS06205.1]
CE11
  GWG09_18845 (LpxC) [QHS07498.1]
CEnc
  GWG09_17875 [QHS07322.1]
CBM34+GH13
  GWG09_20505 (MalZ) [QHS07795.1]
CBM48+GH13
  GWG09_13105 (GlgB) [QHS06468.1]
  GWG09_13100 (GlgX) [QHS06467.1]
CBM50
  GWG09_09390 (NlpD) [QHS05787.1]
  GWG09_05065 (MepM) [QHS05009.1]
  GWG09_08985 (KbP) [QHS05712.1]
  GWG09_10035 [QHS05899.1]